Organism: Zea mays
Source: MapMan bin assignment (MapMan store resource 537)

Genes assigned to this bin (1):
- LOC100282004 (NADH ubiquinone oxidoreductase B22-like subunit)

MapMan bin: Cellular respiration > oxidative phosphorylation > NADH dehydrogenase complex > non-core modules > beta subcomplex > component NDUFB9/B22
Identifier: 2.4.1.4.2.8
Parent bin: Cellular respiration > oxidative phosphorylation > NADH dehydrogenase complex > non-core modules > beta subcomplex
